Organism: Pedobacter duraquae. Proteins placed by automatic annotation (unreviewed entries).

Member: galactokinase (EC 2.7.1.6). Genes: galK (CLV32_1700, A0A4R6IKU6)
  alpha-D-galactose + ATP = alpha-D-galactose 1-phosphate + ADP + H(+) [RHEA:13553]
Member: UDP-glucose--hexose-1-phosphate uridylyltransferase (EC 2.7.7.12). Genes: CLV32_1701 (A0A4R6IKU1)
  alpha-D-galactose 1-phosphate + UDP-alpha-D-glucose = alpha-D-glucose 1-phosphate + UDP-alpha-D-galactose [RHEA:13989]
Member: UDP-glucose 4-epimerase (EC 5.1.3.2). Genes: CLV32_4365 (A0A4R6IDM1)
  UDP-alpha-D-glucose = UDP-alpha-D-galactose [RHEA:22168]

Pathway: galactose metabolism (carbohydrate metabolism) in Pedobacter duraquae.
